AMP biosynthesis via salvage pathway in Clostridium bovifaecis

Class: Purine metabolism. Proteins placed by automatic annotation (unreviewed entries).

Sub-pathway: AMP from ADP
Step 1 of 1: adenylate kinase (EC 2.7.4.3). Genes: adk (GOM49_16425, A0A6I6F5I3)
  AMP + ATP = 2 ADP [RHEA:12973]

Sub-pathway: AMP from adenine
Step 1 of 1: adenine phosphoribosyltransferase (EC 2.4.2.7). Genes: apt (GOM49_07945, A0A6I6EMX2)
  AMP + diphosphate = 5-phospho-alpha-D-ribose 1-diphosphate + adenine [RHEA:16609]
